Pyridoxal 5'-phosphate salvage in Ferrimonas sediminum

Class: Cofactor metabolism. Proteins placed by automatic annotation (unreviewed entries).

Sub-pathway: pyridoxal 5'-phosphate from pyridoxine 5'-phosphate
Step 1 of 1: pyridoxal 5'-phosphate synthase (EC 1.4.3.5). Genes: pdxH (SAMN04488540_111113, A0A1G8VR03)
  pyridoxine 5'-phosphate + O2 = pyridoxal 5'-phosphate + H2O2 [RHEA:15149]
  pyridoxamine 5'-phosphate + O2 + H2O = pyridoxal 5'-phosphate + H2O2 + NH4(+) [RHEA:15817]
